Pathway: Thiamine metabolism - Paenibacillus donghaensis
KEGG pathway pdh00730
Organism: Paenibacillus donghaensis (Prokaryotes > Bacteria > Bacilli > Paenibacillus)
Genes are placed on KEGG's reference pathway by orthology. The organism may not use every step.
Class: Metabolism > Metabolism of cofactors and vitamins

## Thiamine salvage pathway, HMP/HET => TMP (module M00899, complete in this genome)
1. 5-(2-Hydroxyethyl)-4-methylthiazole => 4-Methyl-5-(2-phosphooxyethyl)thiazole. ATP + 5-(2-Hydroxyethyl)-4-methylthiazole <=> ADP + 4-Methyl-5-(2-phosphooxyethyl)thiazole (R04448, EC 2.7.1.50). Catalysed by hydroxyethylthiazole kinase: B9T62_10240.
2. New starting compound: 4-Amino-5-hydroxymethyl-2-methylpyrimidine => 4-Amino-2-methyl-5-(phosphooxymethyl)pyrimidine. ATP + 4-Amino-5-hydroxymethyl-2-methylpyrimidine <=> ADP + 4-Amino-2-methyl-5-(phosphooxymethyl)pyrimidine (R03471, EC 2.7.1.49). Catalysed by hydroxymethylpyrimidine/phosphomethylpyrimidine kinase: thiD (B9T62_10235).
3. 4-Amino-2-methyl-5-(phosphooxymethyl)pyrimidine => 4-Amino-5-hydroxymethyl-2-methylpyrimidine diphosphate. ATP + 4-Amino-2-methyl-5-(phosphooxymethyl)pyrimidine <=> ADP + 4-Amino-5-hydroxymethyl-2-methylpyrimidine diphosphate (R04509, EC 2.7.4.7). Catalysed by hydroxymethylpyrimidine/phosphomethylpyrimidine kinase: thiD.
4. 4-Amino-5-hydroxymethyl-2-methylpyrimidine diphosphate + 4-Methyl-5-(2-phosphooxyethyl)thiazole => Thiamin monophosphate. 4-Amino-5-hydroxymethyl-2-methylpyrimidine diphosphate + 4-Methyl-5-(2-phosphooxyethyl)thiazole <=> Diphosphate + Thiamin monophosphate (R03223, EC 2.5.1.3). Catalysed by thiamine-phosphate pyrophosphorylase: B9T62_10230.

## Thiamine biosynthesis, prokaryotes, AIR (+ DXP/tyrosine) => TMP/TPP (module M00127, partly present)
1. Sulfur-carrier protein => Adenylyl-[sulfur-carrier protein]. Reaction R07459. No gene is listed for this step.
2. Adenylyl-[sulfur-carrier protein] => Thiocarboxy-[sulfur-carrier protein]. [Enzyme]-S-sulfanylcysteine + Adenylyl-[sulfur-carrier protein] + Reduced acceptor <=> AMP + Thiocarboxy-[sulfur-carrier protein] + [Enzyme]-cysteine + Acceptor (R07461, EC 2.8.1.4). Catalysed by tRNA uracil 4-sulfurtransferase: B9T62_23975.
3. New starting compound: L-Tyrosine => Iminoglycine. L-Tyrosine + S-Adenosyl-L-methionine + Reduced acceptor <=> Iminoglycine + 4-Cresol + 5'-Deoxyadenosine + L-Methionine + Acceptor (R10246, EC 4.1.99.19). Catalysed by 2-iminoacetate synthase: B9T62_05610.
4. 1-Deoxy-D-xylulose 5-phosphate + Iminoglycine + Thiocarboxy-[sulfur-carrier protein] => 2-[(2R,5Z)-2-Carboxy-4-methylthiazol-5(2H)-ylidene]ethyl phosphate. 1-Deoxy-D-xylulose 5-phosphate + Iminoglycine + Thiocarboxy-[sulfur-carrier protein] <=> 2-[(2R,5Z)-2-Carboxy-4-methylthiazol-5(2H)-ylidene]ethyl phosphate + Sulfur-carrier protein + 2 H2O (R10247, EC 2.8.1.10). Catalysed by thiazole synthase: B9T62_05605.
5. 2-[(2R,5Z)-2-Carboxy-4-methylthiazol-5(2H)-ylidene]ethyl phosphate <=> 2-(2-Carboxy-4-methylthiazol-5-yl)ethyl phosphate (R09977, EC 5.3.99.10). Catalysed by thiazole tautomerase (transcriptional regulator TenI): B9T62_05595.
6. New starting compound: Aminoimidazole ribotide => 4-Amino-2-methyl-5-(phosphooxymethyl)pyrimidine. Aminoimidazole ribotide + S-Adenosyl-L-methionine <=> 4-Amino-2-methyl-5-(phosphooxymethyl)pyrimidine + 5'-Deoxyadenosine + L-Methionine + Formate + CO (R03472, EC 4.1.99.17). Catalysed by phosphomethylpyrimidine synthase: B9T62_01300.
7. 4-Amino-2-methyl-5-(phosphooxymethyl)pyrimidine => 4-Amino-5-hydroxymethyl-2-methylpyrimidine diphosphate. Reaction R04509 (thiD), as in step 3 of module M00899.
8. 4-Amino-5-hydroxymethyl-2-methylpyrimidine diphosphate + 2-(2-Carboxy-4-methylthiazol-5-yl)ethyl phosphate => Thiamin monophosphate. 4-Amino-5-hydroxymethyl-2-methylpyrimidine diphosphate + 2-(2-Carboxy-4-methylthiazol-5-yl)ethyl phosphate <=> Thiamin monophosphate + Diphosphate + CO2 (R10712, EC 2.5.1.3). Catalysed by thiamine-phosphate pyrophosphorylase: B9T62_10230.
9. Thiamin monophosphate => Thiamin diphosphate. Reaction R00617. No gene is listed for this step.

## Further reactions
* Thiamin monophosphate => Thiamine. Thiamin monophosphate + H2O <=> Thiamine + Orthophosphate (R02135, EC 3.1.3.1, 3.1.3.100). Catalysed by alkaline phosphatase: B9T62_28915; ribosome biogenesis GTPase / thiamine phosphate phosphatase: rsgA (B9T62_15820), rsgA (B9T62_09810).
* Thiamine => Thiamin diphosphate. ATP + Thiamine <=> AMP + Thiamin diphosphate (R00619, EC 2.7.6.2). Catalysed by thiamine pyrophosphokinase: B9T62_14535.
* Thiamin diphosphate => Thiamin monophosphate. Thiamin diphosphate + H2O <=> Thiamin monophosphate + Orthophosphate (R00615, EC 3.6.1.-). Catalysed by ribosome biogenesis GTPase / thiamine phosphate phosphatase: rsgA.
* Thiamin diphosphate => Thiamin triphosphate. Thiamin diphosphate + ADP <=> Thiamin triphosphate + AMP (R11319, EC 2.7.4.3). Catalysed by adenylate kinase: B9T62_28545.
* D-Glyceraldehyde 3-phosphate + Pyruvate => 1-Deoxy-D-xylulose 5-phosphate. Pyruvate + D-Glyceraldehyde 3-phosphate <=> 1-Deoxy-D-xylulose 5-phosphate + CO2 (R05636, EC 2.2.1.7). Catalysed by 1-deoxy-D-xylulose-5-phosphate synthase: B9T62_21325.
* [Enzyme]-cysteine + L-Cysteine => [Enzyme]-S-sulfanylcysteine. [Enzyme]-cysteine + L-Cysteine <=> [Enzyme]-S-sulfanylcysteine + L-Alanine (R07460, EC 2.8.1.7). Catalysed by cysteine desulfurase: B9T62_23980, B9T62_24465, B9T62_00550.

## Modules complete in this genome
* Thiamine salvage pathway, HMP/HET => TMP (M00899)
